UDP-alpha-D-xylose biosynthesis in Aquimarina spongiae

Class: Nucleotide-sugar biosynthesis. Proteins placed by automatic annotation (unreviewed entries).

Other members. Genes: SAMN04488508_104161 (A0A1M6F9D6)
